N-acetylneuraminate metabolism in Setophaga kirtlandii

Class: Amino-sugar metabolism. Proteins placed by automatic annotation (unreviewed entries).

Member: N-acylneuraminate cytidylyltransferase (EC 2.7.7.43). Genes: Cmas (SETKIR_R09822, A0A7L0QEJ5)
  an N-acylneuraminate + CTP = a CMP-N-acyl-beta-neuraminate + diphosphate [RHEA:11344]
